Target: RXFP4
Organism: Homo sapiens
Evidence: text mining, prediction, high-throughput screens or automatic expansion of pathway diagrams; not curated as such by hand
Identifier: Q8TDU9
Protein name: Relaxin-3 receptor 2

Text-mined or predicted regulation:
Transcription factors without a cited paper, each regulates transcription of RXFP4: CTCF, EGR1, ETS1, HNF4A, STAT1, TFAP2C, VDR [PAZAR, DoRothEA confidence D]; FOXA1 [ENCODE-proximal, PAZAR, DoRothEA confidence D]; FOXA2 [ENCODE-proximal]; SNAPC4 [ReMap, DoRothEA confidence D]